# RNA biosynthesis > transcriptional regulation > transcription factor (LFY)

Organism: Lonicera japonica
Source: MapMan bin assignment (PLAZA 5.0)

Genes assigned to this bin (1):
- Lj9A487G53

Identifier: 15.5.38
Parent bin: RNA biosynthesis > transcriptional regulation
